Tyrosine, Tryptophan, and Phenylalanine Metabolism in Halomicronema hongdechloris C2206
Subsystem of EMBL GEMs Halomicronema hongdechloris C2206, a genome-scale metabolic model of Halomicronema hongdechloris C2206. It holds 20 reactions and 32 genes.
The model file names no subsystems; reactions are grouped by the subsystem or pathway that their identifiers have in BiGG, VMH, KEGG or MetaCyc, so a group may be only a fragment of its pathway.

- D-Erythrose 4-phosphate + H2O + Phosphoenolpyruvate → 2-Dehydro-3-deoxy-D-arabino-heptonate 7-phosphate + Phosphate in the cytosol. 3-deoxy-D-arabino-heptulosonate 7-phosphate synthetase (EC 2.5.1.54), encoded by WP_080806119.1 or WP_080807438.1 or WP_088429357.1.
- 2-Dehydro-3-deoxy-D-arabino-heptonate 7-phosphate → 3-Dehydroquinate + Phosphate in the cytosol. 3-dehydroquinate synthase (EC 4.2.3.4), encoded by WP_080806671.1.
- 3-Dehydroquinate → 3-Dehydroshikimate + H2O in the cytosol. 3-dehydroquinate dehydratase, irreversible (EC 4.2.1.10), encoded by WP_080806812.1 or WP_088430667.1.
- 3-Dehydroshikimate + H+ + NADPH ⇌ NADP+ + Shikimate in the cytosol. Shikimate dehydrogenase (EC 1.1.1.282), encoded by WP_080812125.1.
- ATP + Shikimate → ADP + H+ + Shikimate 5-phosphate in the cytosol. Shikimate kinase (EC 2.7.1.71), encoded by WP_088431781.1.
- Phosphoenolpyruvate + Shikimate 5-phosphate ⇌ 5-O-(1-Carboxyvinyl)-3-phosphoshikimate + Phosphate in the cytosol. 3-phosphoshikimate 1-carboxyvinyltransferase (EC 2.5.1.19), encoded by WP_088431266.1.
- 5-O-(1-Carboxyvinyl)-3-phosphoshikimate → Chorismate + Phosphate in the cytosol. Chorismate synthase (EC 4.2.3.5), encoded by WP_080811895.1.
- Chorismate + L-Glutamine → Anthranilate + L-Glutamate + H+ + Pyruvate in the cytosol. Anthranilate synthase (EC 4.1.3.27), encoded by WP_088429996.1 or WP_088431657.1 or (WP_088429996.1 and WP_088431657.1) or (WP_088431229.1 and WP_088431657.1) or (WP_088431500.1 and WP_088431657.1).
- Anthranilate + 5-Phospho-alpha-D-ribose 1-diphosphate → Diphosphate + N-(5-Phospho-D-ribosyl)anthranilate in the cytosol. Anthranilate phosphoribosyltransferase (EC 2.4.2.18), encoded by WP_080807041.1 or WP_088429832.1 or WP_088429996.1 or WP_088431657.1.
- N-(5-Phospho-D-ribosyl)anthranilate → 1-(2-Carboxyphenylamino)-1-deoxy-D-ribulose 5-phosphate in the cytosol. Phosphoribosylanthranilate isomerase (irreversible) (EC 5.3.1.24), encoded by WP_080806851.1.
- 1-(2-Carboxyphenylamino)-1-deoxy-D-ribulose 5-phosphate + H+ → C'-(3-Indolyl)-glycerol 3-phosphate + CO2 + H2O in the cytosol. Indole-3-glycerol-phosphate synthase (EC 4.1.1.48), encoded by WP_080805479.1.
- C'-(3-Indolyl)-glycerol 3-phosphate + L-Serine → Glyceraldehyde 3-phosphate + H2O + L-Tryptophan in the cytosol. Tryptophan synthase (indoleglycerol phosphate) (EC 4.2.1.20), encoded by (WP_080805840.1 and WP_080805842.1) or (WP_080807124.1 and WP_080807752.1).
- H2O + L-Tryptophan ⇌ Indole + Ammonium + Pyruvate in the cytosol. Tryptophanase (L-tryptophan) (EC 4.1.99.1), no gene assigned.
- Indole + L-Serine → H2O + L-Tryptophan in the cytosol. Tryptophan synthase (indole) (EC 4.2.1.20), encoded by WP_080805842.1.
- 2-Oxoglutarate + L-Phenylalanine ⇌ L-Glutamate + Phenylpyruvate in the cytosol. Phenylalanine transaminase (EC 2.6.1.9), encoded by WP_080805423.1 or WP_080813575.1 or WP_088430642.1 or WP_088430850.1 or WP_088430902.1 or WP_088431823.1 or WP_088431839.1.
- 2-Oxoglutarate + L-Tyrosine ⇌ 3-(4-Hydroxyphenyl)pyruvate + L-Glutamate in the cytosol. Tyrosine transaminase (EC 2.6.1.1, 2.6.1.5, 2.6.1.57), encoded by WP_080805423.1 or WP_080813575.1 or WP_088430642.1 or WP_088430850.1 or WP_088430902.1 or WP_088431823.1 or WP_088431839.1.
- Chorismate → Prephenate in the cytosol. Chorismate mutase (EC 5.4.99.5), encoded by WP_080806119.1 or WP_080808729.1.
- NAD+ + Prephenate → 3-(4-Hydroxyphenyl)pyruvate + CO2 + NADH in the cytosol. Prephenate dehydrogenase (EC 1.3.1.12), encoded by WP_080809313.1.
- H+ + Prephenate → CO2 + H2O + Phenylpyruvate in the cytosol. Prephenate dehydratase (EC 4.2.1.91), encoded by WP_080809392.1.
- CoA + Indolepyruvate + Ferredoxin (oxidized form 4:2) ⇌ CO2 + H+ + Ferredoxin (reduced form 4:2) + S-2-(indol-3-yl)acetyl-CoA in the cytosol. Indolepyruvate ferredoxin oxidoreductase, no gene assigned.